Organism: Physcomitrium patens
Source: MapMan bin assignment (MapMan 3, cosmoss V1.6)

Genes assigned to this bin (1):
- Pp1s135_91V6.1

MapMan bin: protein > synthesis > ribosomal protein > prokaryotic > chloroplast > 50S subunit > L16
Identifier: 29.2.1.1.1.2.16
Parent bin: protein > synthesis > ribosomal protein > prokaryotic > chloroplast > 50S subunit
